Organism: Arachis ipaensis
Source: PlantRegMap (part 2 of 3)
Method: promoter motif matches that lie in conserved elements or pass the FunTFBS conservation filter

Targets with a motif in a conserved element, continued:
Araip.6U8R9 Araip.6V631 Araip.6VK7W Araip.6W0QH Araip.6W66D Araip.6WA31 Araip.6WG88 Araip.6XT6U Araip.6Y0GY Araip.6Y40W Araip.6YJ7D Araip.6YN2V Araip.6YN77 Araip.6ZF0E Araip.6ZH5D Araip.6ZI5U Araip.6ZN4Z Araip.70GSM Araip.70GXY Araip.70XVI Araip.716ZS Araip.71JLM Araip.71XUC Araip.723DX Araip.7274A
Araip.72A30 Araip.72BP3 Araip.72DQ8 Araip.72FUN Araip.72R5X Araip.72R6F Araip.72X39 Araip.72ZCG Araip.73191 Araip.73735 Araip.738JR Araip.73BCB Araip.73M67 Araip.73QT2 Araip.73S9E Araip.73ST3 Araip.741WX Araip.74B2T Araip.74KY3 Araip.74ZFI Araip.75B8T Araip.75CSJ Araip.75MM4 Araip.75P5Y Araip.75ZKC
Araip.76FEY Araip.76W61 Araip.77DI1 Araip.77DVZ Araip.78Q2V Araip.78WI3 Araip.793GC Araip.7944J Araip.797BH Araip.79EXV Araip.79FKI Araip.79LYX Araip.79PEZ Araip.79TDF Araip.79UYJ Araip.79YR1 Araip.7A2UP Araip.7A2WN Araip.7A2YJ Araip.7A5Q8 Araip.7AS29 Araip.7B0U4 Araip.7B3CC Araip.7B62E Araip.7B7WK
Araip.7BB5W Araip.7BY41 Araip.7C4AI Araip.7C4DD Araip.7C9L6 Araip.7D6EJ Araip.7E4FS Araip.7E55M Araip.7ER0N Araip.7F0T7 Araip.7F1V2 Araip.7F9X3 Araip.7FF6A Araip.7G11P Araip.7G4IK Araip.7G9YB Araip.7H0TY Araip.7HD76 Araip.7HU82 Araip.7IA97 Araip.7IS7K Araip.7J8JT Araip.7J9L6 Araip.7JC2C Araip.7JC4X
Araip.7K9N2 Araip.7KS0U Araip.7L1DI Araip.7L5BF Araip.7L68V Araip.7L8GJ Araip.7LD9B Araip.7LR5J Araip.7M0AS Araip.7M5XS Araip.7M6VI Araip.7MA18 Araip.7NH1K Araip.7NX4L Araip.7P2V7 Araip.7P43X Araip.7P4BA Araip.7P4Z5 Araip.7P6U6 Araip.7P91S Araip.7PM4L Araip.7Q4NL Araip.7Q6Q5 Araip.7QB3Y Araip.7QE9U
Araip.7QT5G Araip.7RJ08 Araip.7RM6E Araip.7RR9Y Araip.7S3UR Araip.7SW2Q Araip.7T75A Araip.7T7YV Araip.7TV97 Araip.7U5US Araip.7U98Y Araip.7UJ60 Araip.7V2M5 Araip.7V6D8 Araip.7V77F Araip.7VZ5Q Araip.7W8RG Araip.7WD3J Araip.7WL61 Araip.7WV1U Araip.7X70M Araip.7XL5W Araip.7Y47H Araip.7YJ6V Araip.7YN4H
Araip.7YZ1L Araip.7YZ85 Araip.7Z3BK Araip.7Z91J Araip.7ZL4W Araip.8074I Araip.80B25 Araip.80H4B Araip.812WS Araip.81HNQ Araip.81IM1 Araip.81P3X Araip.81TFR Araip.81XFD Araip.8276P Araip.82DPQ Araip.82RL7 Araip.82XGB Araip.837RM Araip.83CWY Araip.83PVU Araip.83ZMU Araip.842DW Araip.842TG Araip.843IW
Araip.8466X Araip.84AZS Araip.84C8F Araip.84F2A Araip.84K6K Araip.84MED Araip.84SR0 Araip.84TK2 Araip.84W5E Araip.85LK8 Araip.85R94 Araip.85RU7 Araip.85WZ0 Araip.860TY Araip.865PM Araip.866FF Araip.868HR Araip.86AI0 Araip.86BCN Araip.86CIW Araip.86CPI Araip.86EDZ Araip.86MBH Araip.86TMV Araip.86UQH
Araip.86VYR Araip.877PW Araip.87NB5 Araip.87PB9 Araip.87PIS Araip.882KX Araip.884PT Araip.888FF Araip.88E5A Araip.88JRB Araip.88RV1 Araip.894NT Araip.89BNN Araip.89MN9 Araip.89MY9 Araip.89XL7 Araip.8BB5L Araip.8C4QX Araip.8C4ZH Araip.8C9BN Araip.8D0JV Araip.8DM86 Araip.8EA7I Araip.8ES6S Araip.8F18M
Araip.8F4W7 Araip.8FI38 Araip.8GH41 Araip.8H3LV Araip.8HX4H Araip.8I166 Araip.8I293 Araip.8I3YC Araip.8IP9E Araip.8JW62 Araip.8K3XV Araip.8KM9E Araip.8L1R3 Araip.8L65U Araip.8LE79 Araip.8LI4K Araip.8M2CV Araip.8M6IT Araip.8MM95 Araip.8N6HZ Araip.8NR3H Araip.8P4M1 Araip.8PF6Q Araip.8PW0Z Araip.8R9R2
Araip.8RI0M Araip.8RS63 Araip.8RW51 Araip.8S10P Araip.8S4ZG Araip.8S5BI Araip.8S6LT Araip.8SK6T Araip.8SS4C Araip.8T0TC Araip.8T8K6 Araip.8U7AE Araip.8V620 Araip.8V7F0 Araip.8VK7X Araip.8VP2X Araip.8VU19 Araip.8W43D Araip.8WD7X Araip.8WF5E Araip.8WS8L Araip.8WT36 Araip.8Y9NU Araip.8YC75 Araip.8YJ09
Araip.8Z142 Araip.8Z1PU Araip.8Z7ED Araip.8ZW4E Araip.908FR Araip.90GMX Araip.90YUN Araip.91BE2 Araip.91ECR Araip.929YK Araip.92LQ2 Araip.92Q2X Araip.92STN Araip.92XC8 Araip.9353U Araip.93FBI Araip.93NIE Araip.93U5S Araip.93XAK Araip.94H7R Araip.94S4P Araip.94SGJ Araip.94XTV Araip.94ZAB Araip.953XL
Araip.954S1 Araip.95AUD Araip.95IJ3 Araip.95XKM Araip.95Z6M Araip.967BH Araip.96FUL Araip.96IDH Araip.96KYW Araip.9708G Araip.9783R Araip.97FYI Araip.97GJP Araip.97MAE Araip.97MI9 Araip.97WJC Araip.980T3 Araip.983RG Araip.989UZ Araip.98JWE Araip.98LTB Araip.98N5S Araip.99CCQ Araip.99I63 Araip.99S6Y
Araip.99TS6 Araip.9A4Q4 Araip.9A55W Araip.9AX4J Araip.9BH7J Araip.9BI0F Araip.9C0A1 Araip.9C3GM Araip.9C61R Araip.9C7ZQ Araip.9C8LR Araip.9CB1N Araip.9CF17 Araip.9D1B8 Araip.9EC1W Araip.9ER14 Araip.9EU63 Araip.9F2SW Araip.9F4Q1 Araip.9G7FJ Araip.9GV3W Araip.9H3WY Araip.9H4CC Araip.9H8RU Araip.9HL1N
Araip.9I0MP Araip.9I2P3 Araip.9IB31 Araip.9J3G5 Araip.9J3NW Araip.9J4X2 Araip.9J5CM Araip.9J6PN Araip.9J72K Araip.9J75V Araip.9JG3Y Araip.9JY32 Araip.9K19H Araip.9K8N0 Araip.9KS8L Araip.9M4C5 Araip.9M8Z9 Araip.9MG9F Araip.9MW8I Araip.9N06Q Araip.9N4E5 Araip.9N7LH Araip.9NP15 Araip.9NQ1F Araip.9P4NA
Araip.9P5VU Araip.9PA7U Araip.9Q1TC Araip.9Q37P Araip.9QY96 Araip.9R47S Araip.9R5TW Araip.9RU7M Araip.9RZ2S Araip.9S6CK Araip.9S7LJ Araip.9S80S Araip.9SE5V Araip.9T0HK Araip.9T1M7 Araip.9T36C Araip.9TP6E Araip.9V46Z Araip.9W17I Araip.9W6SR Araip.9WL53 Araip.9X5LK Araip.9X99T Araip.9Y1W2 Araip.9Y85X
Araip.9Z2FL Araip.A03F3 Araip.A0QGV Araip.A11BW Araip.A157A Araip.A1EWW Araip.A1YHK Araip.A222C Araip.A2ANC Araip.A2DFF Araip.A2XZC Araip.A326N Araip.A39TC Araip.A3LWY Araip.A3P53 Araip.A437V Araip.A4865 Araip.A4R6H Araip.A4W8E Araip.A515G Araip.A53CI Araip.A561Y Araip.A595A Araip.A59W0 Araip.A5DZ6
Araip.A5QSA Araip.A5SZZ Araip.A5TFJ Araip.A5ZJ4 Araip.A64V4 Araip.A69R7 Araip.A6QXE Araip.A6RVL Araip.A6YRG Araip.A73F2 Araip.A77RF Araip.A7H6K Araip.A7M57 Araip.A7PL1 Araip.A7TGT Araip.A7YPK Araip.A89IR Araip.A8S33 Araip.A8SPT Araip.A9A5L Araip.A9GHS Araip.A9IXU Araip.AA0NE Araip.AA5DU Araip.AAW1J
Araip.ABS7P Araip.AC9T7 Araip.ADD0N Araip.AE08Z Araip.AEB78 Araip.AFG7C Araip.AG1YM Araip.AH0A4 Araip.AI1YK Araip.AIK30 Araip.AIV8K Araip.AJ1C5 Araip.AJ7AK Araip.AJC62 Araip.AJE26 Araip.AK66U Araip.AK7E2 Araip.AK95Y Araip.AK97D Araip.AKW6F Araip.AM4LP Araip.ANU1V Araip.ANY9A Araip.AP4U8 Araip.AP706
Araip.APB7B Araip.AQ92H Araip.ARZ92 Araip.AS8IW Araip.AT3RC Araip.AT4SU Araip.ATR02 Araip.AUI0I Araip.AUQ13 Araip.AUV9D Araip.AV277 Araip.AV4TD Araip.AV670 Araip.AVN0R Araip.AW8P7 Araip.AX8IF Araip.AX9DM Araip.AXD2M Araip.AYG40 Araip.AZ2W1 Araip.AZ3ZL Araip.AZ7G0 Araip.AZN90 Araip.AZT50 Araip.AZY85
Araip.B07N1 Araip.B07W1 Araip.B0CKL Araip.B0DA9 Araip.B0EXC Araip.B0F5J Araip.B0GI7 Araip.B0LR2 Araip.B0R6B Araip.B0TCT Araip.B0UDC Araip.B188M Araip.B1KIH Araip.B1KUZ Araip.B2ESJ Araip.B2FAH Araip.B373N Araip.B3AHS Araip.B3G95 Araip.B3H32 Araip.B3L67 Araip.B3WWH Araip.B3XHJ Araip.B41NU Araip.B4571
Araip.B49DW Araip.B4S6A Araip.B52YR Araip.B594V Araip.B5DCI Araip.B5M84 Araip.B5PSP Araip.B6BB5 Araip.B6JY4 Araip.B6QB1 Araip.B6VRK Araip.B7GXE Araip.B7VJF Araip.B7XG7 Araip.B81YA Araip.B8DGY Araip.B8M0L Araip.B8Q2P Araip.B8XSH Araip.B8YGG Araip.B91MN Araip.B9F1H Araip.B9KF3 Araip.B9VV8 Araip.BA8X9
Araip.BAI0J Araip.BAZ0W Araip.BB34W Araip.BC3PC Araip.BD4FD Araip.BDR3P Araip.BEB3B Araip.BF05V Araip.BF1N0 Araip.BFF3A Araip.BFM45 Araip.BG1TQ Araip.BG7KI Araip.BG7WZ Araip.BGH5X Araip.BGK8H Araip.BH617 Araip.BH6DK Araip.BH7A1 Araip.BHE2G Araip.BHQ1D Araip.BI06T Araip.BI4U4 Araip.BIX5A Araip.BJ25J
Araip.BJU74 Araip.BK22F Araip.BK4FM Araip.BKH6H Araip.BKS2J Araip.BL00H Araip.BL3I0 Araip.BMG9B Araip.BN3HZ Araip.BN5L7 Araip.BN67M Araip.BN787 Araip.BNH2T Araip.BNZ9Z Araip.BP2SC Araip.BP58N Araip.BP6MA Araip.BQ30S Araip.BQA9K Araip.BQJ1F Araip.BR64V Araip.BRU1J Araip.BRX9E Araip.BS3IT Araip.BSM4X
Araip.BSU8L Araip.BT6B4 Araip.BTW87 Araip.BU55S Araip.BU5CL Araip.BUF0S Araip.BV0ZS Araip.BVD21 Araip.BVV1N Araip.BVY6Z Araip.BW1KJ Araip.BW3DW Araip.BW4SF Araip.BWS2K Araip.BWW8A Araip.BX8HU Araip.BXG5M Araip.BXW9V Araip.BY68W Araip.BYF4T Araip.BZ111 Araip.BZ8SM Araip.BZ99N Araip.C0E46 Araip.C0HWJ
Araip.C0U0V Araip.C0YUJ Araip.C16FL Araip.C18QE Araip.C1EVE Araip.C1PNV Araip.C1QXT Araip.C1R8D Araip.C22VI Araip.C24M3 Araip.C2J94 Araip.C2XFC Araip.C34BD Araip.C34P5 Araip.C397D Araip.C3C6J Araip.C3SI1 Araip.C3VF2 Araip.C3VWN Araip.C471Q Araip.C4HPW Araip.C4K21 Araip.C4WJM Araip.C52IZ Araip.C552R
Araip.C575S Araip.C5C76 Araip.C5IZ7 Araip.C5TU0 Araip.C5ZFD Araip.C60KQ Araip.C60UZ Araip.C619N Araip.C6ZBP Araip.C70HN Araip.C7RM4 Araip.C7WTW Araip.C88ZW Araip.C8K92 Araip.C8L19 Araip.C8XN8 Araip.C8XNH Araip.C9ASY Araip.C9ZE9 Araip.CA07T Araip.CA1E1 Araip.CA3VA Araip.CA56R Araip.CA6CA Araip.CAI3H
Araip.CB2CZ Araip.CBY58 Araip.CC7W1 Araip.CCB6D Araip.CCC7E Araip.CCE2M Araip.CCM9G Araip.CCT6I Araip.CCW4K Araip.CDL83 Araip.CDX9M Araip.CEP7H Araip.CFU6K Araip.CFW6I Araip.CG564 Araip.CG8L8 Araip.CGS3M Araip.CI0NE Araip.CI33Y Araip.CI752 Araip.CIG87 Araip.CIY20 Araip.CJ248 Araip.CJ2WR Araip.CJE4M
Araip.CK6AG Araip.CK7HQ Araip.CL35K Araip.CL739 Araip.CL9QU Araip.CLH7E Araip.CM0IR Araip.CM2L7 Araip.CM6IQ Araip.CMC8E Araip.CMJ6A Araip.CN1AG Araip.CN8K0 Araip.CNA6L Araip.CNV6I Araip.CPA63 Araip.CPQ9H Araip.CQ2U7 Araip.CQA3P Araip.CQM8B Araip.CRY2M Araip.CS3IA Araip.CSG3E Araip.CSR2X Araip.CSV1L
Araip.CT12L Araip.CTL07 Araip.CU0N9 Araip.CUS48 Araip.CV4V1 Araip.CV7HW Araip.CVD1W Araip.CW9M8 Araip.CX0J5 Araip.CYN8F Araip.CZ33H Araip.CZ9NC Araip.D04E0 Araip.D0AIB Araip.D0E4F Araip.D15G9 Araip.D1B6K Araip.D1FA8 Araip.D1IDL Araip.D1KC8 Araip.D1KUR Araip.D1KV2 Araip.D1TZE Araip.D1XRJ Araip.D22VY
Araip.D2EI2 Araip.D2NML Araip.D2ZAZ Araip.D36VL Araip.D3BJQ Araip.D3HJU Araip.D401Y Araip.D43FQ Araip.D483E Araip.D4GZ4 Araip.D4LH7 Araip.D4X5C Araip.D4XJ8 Araip.D50ES Araip.D55LI Araip.D5AC8 Araip.D5EUA Araip.D5K21 Araip.D5QVM Araip.D637U Araip.D6E0T Araip.D6IXM Araip.D6Q60 Araip.D6WDG Araip.D70R3
Araip.D70T8 Araip.D71M3 Araip.D723S Araip.D76E5 Araip.D7MXM Araip.D7UMS Araip.D84AH Araip.D8BPB Araip.D8H9E Araip.D8K5Y Araip.D8U3T Araip.D97MW Araip.D9BED Araip.D9BFI Araip.D9LDJ Araip.D9MIN Araip.D9N7C Araip.D9UVA Araip.DAG84 Araip.DAS8U Araip.DAU70 Araip.DB4TT Araip.DB5YG Araip.DB623 Araip.DC2C3
Araip.DC4LL Araip.DC9BM Araip.DCD0J Araip.DD5QV Araip.DDX8U Araip.DE2YJ Araip.DE4JR Araip.DE5B2 Araip.DE8MF Araip.DEM3R Araip.DEQ9Q Araip.DF1HE Araip.DFE6E Araip.DG2YH Araip.DH2TG Araip.DH4JX Araip.DH7JW Araip.DH7WI Araip.DHN9V Araip.DHP9D Araip.DHZ75 Araip.DI0VR Araip.DI8HZ Araip.DJ6EE Araip.DJU8S
Araip.DJZ2F Araip.DK2ZH Araip.DK7VL Araip.DK9DJ Araip.DKI8Z Araip.DLV9F Araip.DM29G Araip.DP9Y6 Araip.DR0W7 Araip.DR5NH Araip.DRA2Q Araip.DS8J6 Araip.DSC0N Araip.DSZ1Z Araip.DT1IR Araip.DT1LC Araip.DT4U2 Araip.DTK89 Araip.DU0K6 Araip.DV61U Araip.DV6IL Araip.DV7PW Araip.DW6NB Araip.DX331 Araip.DX4S4
Araip.DXM9R Araip.DY6D7 Araip.DY9AL Araip.DYJ2G Araip.E0A08 Araip.E0EFF Araip.E0G45 Araip.E0G5T Araip.E0NQ0 Araip.E0U35 Araip.E1EK6 Araip.E1EX9 Araip.E1NZL Araip.E1TXD Araip.E26HH Araip.E2793 Araip.E29KU Araip.E2AI3 Araip.E2EAN Araip.E2J0P Araip.E2KK4 Araip.E2SK1 Araip.E2U0G Araip.E2X73 Araip.E30MW
Araip.E3AH4 Araip.E3LMY Araip.E3PSA Araip.E3SH0 Araip.E3SMB Araip.E3WPP Araip.E44JL Araip.E490N Araip.E4DEU Araip.E4ENU Araip.E4M2M Araip.E4RLK Araip.E51AM Araip.E56RB Araip.E5810 Araip.E58R7 Araip.E5PIG Araip.E61BC Araip.E6C5N Araip.E6LL7 Araip.E6Q2M Araip.E6S87 Araip.E6W9M Araip.E75HV Araip.E7I7Z
Araip.E7KJ4 Araip.E7LQY Araip.E7SM4 Araip.E7Y1X Araip.E86GN Araip.E88NK Araip.E8HH4 Araip.E9736 Araip.E9K3B Araip.E9NLI Araip.E9NQ0 Araip.E9YXS Araip.EAL2L Araip.EAW6S Araip.EB319 Araip.EC11J Araip.EC30Y Araip.ECK9H Araip.EDG3L Araip.EDI4B Araip.EDM7N Araip.EDT5R Araip.EEC96 Araip.EEF42 Araip.EF3JI
Araip.EFH12 Araip.EFK2L Araip.EFY6X Araip.EG0VP Araip.EG0WJ Araip.EGF4H Araip.EGG9T Araip.EH7D6 Araip.EHA18 Araip.EHL7Q Araip.EHM8Y Araip.EI66G Araip.EI9V7 Araip.EK85J Araip.EK901 Araip.EKX6Q Araip.ELZ5A Araip.EM5KM Araip.EMM2R Araip.EN37W Araip.EN3XZ Araip.EN5D0 Araip.ENA3M Araip.ENS42 Araip.EP8U9
Araip.EQJ0R Araip.ERZ2G Araip.ES7KC Araip.ET1JZ Araip.ETH2Y Araip.ETI9M Araip.EU19C Araip.EU4W3 Araip.EV556 Araip.EVL3M Araip.EW792 Araip.EWD02 Araip.EWU0K Araip.EXM8R Araip.EY89K Araip.EZ4C0 Araip.EZ9NU Araip.EZA2N Araip.F04PT Araip.F09QG Araip.F0F72 Araip.F0NNJ Araip.F0U2M Araip.F0Y7Z Araip.F1X12
Araip.F2177 Araip.F234U Araip.F26ID Araip.F2CNX Araip.F2CTN Araip.F2DLN Araip.F2F62 Araip.F2IB2 Araip.F2T1G Araip.F2VI6 Araip.F2X9R Araip.F37EX Araip.F39TQ Araip.F3F2F Araip.F3RJ4 Araip.F3XKF Araip.F49MZ Araip.F4CVW Araip.F4E59 Araip.F4EQ7 Araip.F4R2Z Araip.F4UUL Araip.F4XUG Araip.F53Z3 Araip.F54I8
Araip.F55CM Araip.F5AGL Araip.F5AHA Araip.F5HYI Araip.F5JIT Araip.F5WNS Araip.F5YDV Araip.F5Z04 Araip.F60TF Araip.F6883 Araip.F6KVE Araip.F6PQL Araip.F6UPB Araip.F6VRE Araip.F6Z3E Araip.F77N7 Araip.F7MEE Araip.F7NYU Araip.F7U2R Araip.F7V65 Araip.F7X3N Araip.F836A Araip.F83BZ Araip.F83NR Araip.F86TT
Araip.F86X8 Araip.F8CZF Araip.F8I62 Araip.F8PYY Araip.F8W1L Araip.F90HQ Araip.F91RT Araip.F92FW Araip.F92RX Araip.F98WF Araip.F9BUD Araip.F9LQZ Araip.F9Y3B Araip.FA6MH Araip.FB3KF Araip.FB76I Araip.FB87S Araip.FC1S9 Araip.FC5EL Araip.FC9LL Araip.FD3D0 Araip.FD42N Araip.FD663 Araip.FD6JX Araip.FD7VR
Araip.FD85Q Araip.FDR3N Araip.FFR9F Araip.FFV1Z Araip.FG09W Araip.FG0DM Araip.FG626 Araip.FGD4N Araip.FGM9R Araip.FH5DK Araip.FH6AP Araip.FH6KK Araip.FH8XF Araip.FI0I1 Araip.FJ703 Araip.FJG2S Araip.FJQ25 Araip.FL5I2 Araip.FL5PZ Araip.FL8FH Araip.FM1J9 Araip.FM4II Araip.FM7NI Araip.FMD15 Araip.FN18G
Araip.FN4N4 Araip.FN68I Araip.FN71S Araip.FN8KL Araip.FN9HR Araip.FNA76 Araip.FNF5N Araip.FPJ1M Araip.FQ3GB Araip.FQ9GE Araip.FR2GZ Araip.FR6UM Araip.FSZ22 Araip.FT6MX Araip.FT6S0 Araip.FU0RV Araip.FU4GL Araip.FUS30 Araip.FV0QS Araip.FV4IN Araip.FV4ZU Araip.FW0V7 Araip.FW7GM Araip.FX4SX Araip.FXZ38
Araip.FXZ9G Araip.FY1L9 Araip.FZ2I8 Araip.G07GI Araip.G0BSA Araip.G0D13 Araip.G0G46 Araip.G0GUG Araip.G0LG0 Araip.G0RMK Araip.G0WVS Araip.G1CZ1 Araip.G1ISM Araip.G1LMM Araip.G1NC9 Araip.G1P52 Araip.G2BMD Araip.G2FC5 Araip.G2PMM Araip.G2XA6 Araip.G32UC Araip.G33UP Araip.G3D1I Araip.G3IA9 Araip.G3NEL
Araip.G3TW3 Araip.G409Y Araip.G43JA Araip.G4EHF Araip.G4JRD Araip.G4X5Q Araip.G58YB Araip.G5HUL Araip.G5ZBM Araip.G60A6 Araip.G60FY Araip.G72RX Araip.G7PU7 Araip.G7UPV Araip.G7VUE Araip.G7YH4 Araip.G84SY Araip.G88LY Araip.G8H2L Araip.G8SWN Araip.G90PA Araip.G9369 Araip.G989A Araip.G998M Araip.G9K0U
Araip.G9Q1I Araip.G9SCQ Araip.GA3EE Araip.GA5G7 Araip.GA7W6 Araip.GB07R Araip.GB85H Araip.GC0HR Araip.GC0LN Araip.GC2RS Araip.GC9VN Araip.GCD94 Araip.GCE6D Araip.GCV0S Araip.GE4AA Araip.GE7ZX Araip.GEG2J Araip.GEV84 Araip.GFX1Q Araip.GG6QM Araip.GGM4B Araip.GHC1H Araip.GHX2S Araip.GHX5K Araip.GI3ES
Araip.GI4GB Araip.GI5GJ Araip.GI9KG Araip.GIS0H Araip.GJ5QE Araip.GJS6W Araip.GJX2W Araip.GK0QP Araip.GK3PH Araip.GK5JR Araip.GKC2Z Araip.GKK06 Araip.GKM10 Araip.GL0UW Araip.GL8YQ Araip.GLA2R Araip.GLD86 Araip.GLD9N Araip.GLN0X Araip.GM752 Araip.GMR48 Araip.GN0YG Araip.GN24H Araip.GN34D Araip.GN6XE
Araip.GN8EF Araip.GNH58 Araip.GNL1S Araip.GNN30 Araip.GNN9A Araip.GP33L Araip.GP92E Araip.GPD10 Araip.GPN3I Araip.GPR82 Araip.GQ2VC Araip.GQC6H Araip.GQE2Q Araip.GQI1J Araip.GRD30 Araip.GS0BK Araip.GS4GH Araip.GS6Q5 Araip.GT0MC Araip.GT8J9 Araip.GT9T6 Araip.GTY0B Araip.GU37A Araip.GU3VR Araip.GU8V6
Araip.GUL8Z Araip.GV0DY Araip.GV7RQ Araip.GV8BT Araip.GVJ3M Araip.GVS2Q Araip.GW6DK Araip.GWA4Z Araip.GX3JF Araip.GXC7L Araip.GXP3H Araip.GY1A9 Araip.GY81Z Araip.GYF30 Araip.GZ4AV Araip.GZ4IV Araip.GZ59D Araip.GZD9C Araip.H035B Araip.H08S4 Araip.H09FU Araip.H101I Araip.H13DK Araip.H14U9 Araip.H17HS
Araip.H1AF4 Araip.H1AXV Araip.H1JME Araip.H1NU3 Araip.H1VBH Araip.H1W3S Araip.H1WCV Araip.H1ZPF Araip.H25EC Araip.H279I Araip.H2F59 Araip.H2SKV Araip.H32PL Araip.H33SV Araip.H39JI Araip.H3KDN Araip.H3KNZ Araip.H3NFI Araip.H3Q5L Araip.H444E Araip.H47JD Araip.H4AJ0 Araip.H4G2Q Araip.H4PZ4 Araip.H4W9A
Araip.H57FF Araip.H5I9V Araip.H5RES Araip.H5SVI Araip.H663M Araip.H6INL Araip.H6J0Y Araip.H6JQY Araip.H6TT6 Araip.H6VF3 Araip.H6WAU Araip.H7369 Araip.H7P0N Araip.H7STD Araip.H7TV7 Araip.H87IF Araip.H87TI Araip.H8FLS Araip.H8L31 Araip.H8PD8 Araip.H8VZN Araip.H8W0G Araip.H9C94 Araip.H9MP3 Araip.H9R81
Araip.H9ZQS Araip.H9ZRK Araip.HA1UL Araip.HA4J2 Araip.HA8SD Araip.HAH2I Araip.HB8ML Araip.HB95A Araip.HB9KC Araip.HBJ8U Araip.HC6A2 Araip.HC7UG Araip.HCA5S Araip.HCX2V Araip.HCZ7U Araip.HD07R Araip.HD0UX Araip.HD2HQ Araip.HD55C Araip.HD6HE Araip.HD6QL Araip.HDT68 Araip.HE4VX Araip.HED78 Araip.HEH8S
Araip.HEW90 Araip.HF1C0 Araip.HF1ER Araip.HF1KP Araip.HF6E7 Araip.HF6QK Araip.HFG0I Araip.HG1G6 Araip.HGN3R Araip.HI4QY Araip.HIP50 Araip.HIR6V Araip.HJ7FN Araip.HKY3P Araip.HKZ7Q Araip.HL0YC Araip.HL8T1 Araip.HLR4Y Araip.HLS48 Araip.HMM2L Araip.HMS5U Araip.HN8MY Araip.HNB40 Araip.HNP5N Araip.HRL57
Araip.HRR7W Araip.HS258 Araip.HS41C Araip.HS7BI Araip.HSF8U Araip.HT00D Araip.HT0UB Araip.HTB58 Araip.HTF4R Araip.HTQ91 Araip.HU0D3 Araip.HU43I Araip.HU8XL Araip.HUG3D Araip.HUT0A Araip.HVN8B Araip.HW40V Araip.HWL5M Araip.HY2UT Araip.HY6IN Araip.HY8C3 Araip.HYG6U Araip.HYG8V Araip.I01YC Araip.I0EMG
Araip.I0GRJ Araip.I0L8X Araip.I0LNV Araip.I113W Araip.I14ES Araip.I15G1 Araip.I19GZ Araip.I1HI9 Araip.I1K2T Araip.I1NK2 Araip.I1XNQ Araip.I269H Araip.I2F3A Araip.I2GG6 Araip.I2I77 Araip.I2MCD Araip.I2XBN Araip.I3G54 Araip.I3LCA Araip.I3MB4 Araip.I3PYA Araip.I45UH Araip.I46QR Araip.I4FRD Araip.I4GZH
Araip.I4KM4 Araip.I4TKF Araip.I4YCB Araip.I53JU Araip.I55WQ Araip.I58MT Araip.I5BDL Araip.I5GXH Araip.I5L5E Araip.I62ZT Araip.I6EYC Araip.I6LH9 Araip.I6XYE Araip.I7ALT Araip.I7JKU Araip.I7LM3 Araip.I7QPS Araip.I7U24 Araip.I83WR Araip.I85MC Araip.I85WR Araip.I88R2 Araip.I8ABE Araip.I8DM7 Araip.I8DQ8
Araip.I8FLU Araip.I8RB5 Araip.I99X3 Araip.I9FW9 Araip.I9KX3 Araip.I9RHD Araip.I9ZNU Araip.IBZ7U Araip.ICD4Z Araip.ID15H Araip.ID1ZZ Araip.ID77Y Araip.ID7UL Araip.IDF2B Araip.IDJ8V Araip.IE18R Araip.IE74N Araip.IEX1G Araip.IF4PZ Araip.IF5UW Araip.IFP77 Araip.IFR9U Araip.IFT32 Araip.IG21E Araip.IG730
Araip.IH553 Araip.IHC2V Araip.IHG6N Araip.II1EI Araip.II40B Araip.IIQ50 Araip.IIT7G Araip.IJU2R Araip.IJY7J Araip.IJZ9A Araip.IK2R0 Araip.IK2WW Araip.IL1I1 Araip.IL4K8 Araip.IL6IY Araip.ILF9M Araip.ILM6Q Araip.ILS1Y Araip.IM8QI Araip.IN0F4 Araip.IN98T Araip.INL0E Araip.INX4X Araip.INZ27 Araip.IP023
Araip.IP2RD Araip.IP8F5 Araip.IQ0PD Araip.IQ260 Araip.IQ4QZ Araip.IQD9S Araip.IR03X Araip.IR1BZ Araip.IR5D5 Araip.IR5F0 Araip.IR5IH Araip.IR97H Araip.ISJ0F Araip.IT9LR Araip.IU6UY Araip.IUQ6M Araip.IV2UH Araip.IV4BT Araip.IV7HZ Araip.IVE29 Araip.IW1QB Araip.IWA7R Araip.IWB76 Araip.IX4NM Araip.IX4R9
Araip.IX6UV Araip.IXA08 Araip.IY0UZ Araip.IYS5H Araip.IZ12Q Araip.IZN1K Araip.IZW7J Araip.J06IE Araip.J12VF Araip.J16J0 Araip.J1DDL Araip.J1GQC Araip.J1RDT Araip.J215K Araip.J29L0 Araip.J2E7N Araip.J2JKQ Araip.J2M7P Araip.J2MJY Araip.J2QMS Araip.J2TT7 Araip.J32EY Araip.J3620 Araip.J36T9 Araip.J385S
Araip.J3CT4 Araip.J3L0S Araip.J3L8L Araip.J3UIZ Araip.J47H3 Araip.J4IZA Araip.J4QR2 Araip.J4RH5 Araip.J4V1E Araip.J4V9D Araip.J4Y0Y Araip.J51D9 Araip.J576B Araip.J5FN4 Araip.J5GX8 Araip.J5K4P Araip.J5WWV Araip.J6204 Araip.J63ZS Araip.J68DX Araip.J6I49 Araip.J6M1K Araip.J6N55 Araip.J7DQ5 Araip.J7INA
Araip.J7J4T Araip.J7KW7 Araip.J7VJJ Araip.J86Y5 Araip.J8B14 Araip.J8D11 Araip.J8SQR Araip.J8XLB Araip.J8YSH Araip.J92VB Araip.J97JQ Araip.J9DSW Araip.J9NEW Araip.J9YV5 Araip.JA0M3 Araip.JA4YC Araip.JB3H0 Araip.JB4MA Araip.JBD0U Araip.JBN5U Araip.JC0QM Araip.JC1XE Araip.JC4KN Araip.JCC5Q Araip.JD3QC
Araip.JDL4L Araip.JE716 Araip.JEA3Z Araip.JF5B7 Araip.JFK7U Araip.JG02H Araip.JG1MS Araip.JG79U Araip.JH13K Araip.JH1AW Araip.JH5EH Araip.JH7RV Araip.JH8FI Araip.JI4DS Araip.JI6RK Araip.JI98T Araip.JJ40K Araip.JJ685 Araip.JJH2N Araip.JJU0M Araip.JK7V6 Araip.JKV7Y Araip.JL6F8 Araip.JM3P0 Araip.JME6F
Araip.JMW3I Araip.JN8X7 Araip.JNF69 Araip.JP4ZN Araip.JQ2L1 Araip.JQ4PF Araip.JQ4V7 Araip.JQI2H Araip.JQK1V Araip.JR74E Araip.JS7IQ Araip.JS9E0 Araip.JSE96 Araip.JSY7K Araip.JT3XK Araip.JTD88 Araip.JTF2C Araip.JTN8C Araip.JU47Y Araip.JU6IQ Araip.JU7HX Araip.JV5C1 Araip.JVG8J Araip.JW40W Araip.JW7D2
Araip.JWY2J Araip.JX5Y9 Araip.JY0CR Araip.JY0EG Araip.JY10U Araip.JY13W Araip.JY1QZ Araip.JY779 Araip.JYD7I Araip.JYL2X Araip.JZ1G7 Araip.JZ1K9 Araip.JZV3C Araip.K029X Araip.K0CYD Araip.K0IB0 Araip.K1B3N Araip.K1MSZ Araip.K222Y Araip.K23QX Araip.K24FA Araip.K266S Araip.K2DDF Araip.K2R0R Araip.K32I2
Araip.K32VG Araip.K33N8 Araip.K34KC Araip.K3B2C Araip.K3EFY Araip.K3GN3 Araip.K3U2N Araip.K3V5A Araip.K41MI Araip.K4F82 Araip.K4K8V Araip.K4U0Q Araip.K4VGI Araip.K4WDU Araip.K52XX Araip.K5D96 Araip.K5DNU Araip.K5E9Q Araip.K5PXE Araip.K5Z8N Araip.K67MV Araip.K68DN Araip.K6BH2 Araip.K6RJH Araip.K6U61
Araip.K6XKE Araip.K6ZMV Araip.K72EW Araip.K73PR Araip.K7EHW Araip.K7F2S Araip.K7M55 Araip.K84PV Araip.K8PRH Araip.K8WAH Araip.K90VM Araip.K9352 Araip.K95FG Araip.K9ABC Araip.K9U7W Araip.K9WPJ Araip.KA27E Araip.KA3T9 Araip.KA626 Araip.KAI5Z Araip.KBJ2H Araip.KBU2Q Araip.KC2C1 Araip.KC5KI Araip.KC5UM
Araip.KCA5D Araip.KD1GL Araip.KD3S1 Araip.KD8Z6 Araip.KEG1G Araip.KEM3Z Araip.KF136 Araip.KF4YH Araip.KFF0C Araip.KGX8X Araip.KGY3Q Araip.KHB2Z Araip.KHC1F Araip.KHU2M Araip.KI6DF Araip.KI83M Araip.KJ31E Araip.KJ9EX Araip.KJS5P Araip.KK0GD Araip.KK7VF Araip.KKX96 Araip.KL088 Araip.KL8B7 Araip.KLA1L
Araip.KLE92 Araip.KLH55 Araip.KLR8M Araip.KNL8J Araip.KP2J5 Araip.KP6L7 Araip.KQ1P6 Araip.KQF28 Araip.KR02V Araip.KR2BY Araip.KR88K Araip.KRG2J Araip.KRJ6V Araip.KRU21 Araip.KS3PS Araip.KS45K Araip.KT7P7 Araip.KT98T Araip.KT9B5 Araip.KU01P Araip.KU324 Araip.KUG1C Araip.KUX8J Araip.KV1LB Araip.KV2BK
Araip.KW8S2 Araip.KW99G Araip.KW9IW Araip.KWC0F Araip.KWY9B Araip.KWZ1G Araip.KX4V3 Araip.KX5RC Araip.KXF4U Araip.KXM2M Araip.KY0TY Araip.KY3KX Araip.KY8G4 Araip.KZ67T Araip.KZ6CR Araip.KZH9P Araip.KZI9D Araip.L04XP Araip.L05NW Araip.L07KA Araip.L07W2 Araip.L0DD2 Araip.L0LZX Araip.L0PRC Araip.L0RP5

Regulon: Araip.VR4NX targets
